One subsystem of EMBL GEMs Riemerella columbina DSM 16469, a genome-scale metabolic model of Riemerella columbina DSM 16469: 4 reactions and 3 genes.
The model file names no subsystems; reactions are grouped by the subsystem or pathway that their identifiers have in BiGG, VMH, KEGG or MetaCyc, so a group may be only a fragment of its pathway.

- DCMP + H+ + H2O <=> DUMP + Ammonium in the cytosol. DCMP deaminase (EC 3.5.4.12), encoded by WP_018676004.1.
- Cytidine + ITP => CMP + H+ + IDP in the cytosol. ITP:cytidine 5'-phosphotransferase (EC 2.7.1.48), encoded by WP_018676068.1.
- H+ + IDP + Phosphoenolpyruvate => ITP + Pyruvate in the cytosol. Pyruvate kinase(5) (EC 2.7.1.40), encoded by WP_018675112.1.
- ITP + Uridine => H+ + IDP + UMP in the cytosol. Uridine kinase (ITP:Uridine) (EC 2.7.1.48), encoded by WP_018676068.1.

Subsystem: Pyrimidine metabolism